One subsystem of Gut microbiome atlas model msp_1159, a genome-scale metabolic model of unclassified Collinsella (metagenomic species pangenome msp_1159): 20 reactions.
The model file names no subsystems; reactions are grouped by the subsystem or pathway that their identifiers have in BiGG, VMH, KEGG or MetaCyc, so a group may be only a fragment of its pathway.

1. ATP:oxaloacetate carboxy-lyase (transphosphorylating), EC 4.1.1.49
   ATP + Oxaloacetate + H+ => ADP + CO2 + Phosphoenolpyruvate  (cytosol)

2. ATP:pyruvate O2-phosphotransferase, EC 2.7.1.40
   ADP + Phosphoenolpyruvate => ATP + Pyruvate  (cytosol)

3. pyruvate:thiamin diphosphate acetaldehydetransferase, EC 1.2.4.1, 2.2.1.6, 4.1.1.1
   Pyruvate + TPP + H+ => CO2 + 2-Hydroxyethyl-ThPP  (cytosol)

4. (S)-Lactate:NAD+ oxidoreductase, EC 1.1.1.27
   NADH + Pyruvate + H+ => NAD + L-Lactate  (cytosol)

5. pyruvate:ferredoxin 2-oxidoreductase (CoA-acetylating), EC 1.2.7.1
   CoA + Pyruvate + 2 Oxidizedferredoxin => CO2 + Acetyl-CoA + 2 H+ + 2 Reducedferredoxin  (cytosol)

6. 2-Phospho-D-glycerate hydro-lyase, EC 4.2.1.11
   2-Phospho-D-glycerate <=> H2O + Phosphoenolpyruvate  (cytosol)

7. Ethanol:NAD+ oxidoreductase, EC 1.1.1.1, 1.1.1.71
   NAD + Ethanol <=> NADH + H+ + Acetaldehyde  (cytosol)

8. Acetaldehyde:NAD+ oxidoreductase, EC 1.2.1.3, 1.2.1.5
   H2O + NAD + Acetaldehyde => NADH + Acetate + 2 H+  (cytosol)

9. alpha-D-Glucose 1-phosphate 1,6-phosphomutase, EC 5.4.2.2, 5.4.2.5
   Glucose-1-phosphate <=> D-glucose-6-phosphate  (cytosol)

10. alpha-D-Glucose 6-phosphate ketol-isomerase, EC 5.1.3.15, 5.3.1.9
   D-glucose-6-phosphate <=> beta-D-Glucose 6-phosphate  (cytosol)

11. beta-D-Glucose 6-phosphate ketol-isomerase, EC 5.3.1.9
   beta-D-Glucose 6-phosphate <=> D-fructose-6-phosphate  (cytosol)

12. D-Glyceraldehyde-3-phosphate ketol-isomerase, EC 5.3.1.1
   Glyceraldehyde3-phosphate <=> Glycerone-phosphate  (cytosol)

13. D-Glyceraldehyde-3-phosphate:NAD+ oxidoreductase(phosphorylating), EC 1.2.1.12, 1.2.1.13, 1.2.1.59
   NAD + Phosphate + Glyceraldehyde3-phosphate <=> NADH + 1,3-Bisphospho-D-glycerate  (cytosol)

14. ATP:3-phospho-D-glycerate 1-phosphotransferase, EC 2.7.2.3
   ADP + 1,3-Bisphospho-D-glycerate => ATP + H+ + 3-Phosphoglycerate  (cytosol)

15. 2-Phospho-D-glycerate 2,3-phosphomutase, EC 5.4.2.1, 5.4.2.4
   2-Phospho-D-glycerate <=> 3-Phosphoglycerate  (cytosol)

16. alpha-D-Glucose 1-epimerase, EC 5.1.3.3
   D-Glucose <=> beta-D-Glucose  (cytosol)

17. ATP:D-glucose 6-phosphotransferase, EC 2.7.1.1, 2.7.1.2
   ATP + beta-D-Glucose => ADP + beta-D-Glucose 6-phosphate  (cytosol)

18. Arbutin 6-phosphate glucohydrolase, EC 3.2.1.86
   H2O + Arbutin-6P => Quinol + beta-D-Glucose 6-phosphate  (cytosol)

19. Salicin 6-phosphate glucohydrolase, EC 3.2.1.86
   H2O + Salicin-6P => beta-D-Glucose 6-phosphate + Saligenin  (cytosol)

20. Protein-N(pai)-phosphohistidine:sugar N(pai)-phosphotransferase, EC 2.7.1.69
   D-Glucose + H+ + Protein N-pros-phosphohistidine => D-glucose-6-phosphate + Protein histidine  (cytosol)

Subsystem: Glycolysis / Gluconeogenesis